Polypeptide chain elongation in Corynebacterium occultum

Class: Protein biosynthesis. Proteins placed by automatic annotation (unreviewed entries).

Other members. Genes: efp (COCCU_07910, A0A6B8W8B0)
